Rcor1
Organism: Rattus norvegicus (translated from human by orthology)
Evidence: text mining, prediction, high-throughput screens or automatic expansion of pathway diagrams; not curated as such by hand
Identifier: M0R3J8

Text-mined or predicted regulation:
1. Transcription factors without a cited paper, each regulates transcription of Rcor1: A0A8I5ZMQ8, A6IHU9, Egr1, Esr1, Ets1, Fos, Foxa1, Gata3, Hnf4a, Mitf, Spi1, Tfap2c [PAZAR, DoRothEA confidence D]; A6JIQ4, Etv4, Irf2, Mbd3, Mef2c, Mynn, Tcf7 [ReMap, DoRothEA confidence D]